Histidine metabolism in unclassified Ruminococcaceae (metagenomic species pangenome msp_1637)
Subsystem of Gut microbiome atlas model msp_1637, a genome-scale metabolic model of unclassified Ruminococcaceae (metagenomic species pangenome msp_1637). It holds 8 reactions.
The model file names no subsystems; reactions are grouped by the subsystem or pathway that their identifiers have in BiGG, VMH, KEGG or MetaCyc, so a group may be only a fragment of its pathway.

reaction | equation | compartment | EC | gene rule | PMID
1-(5-Phospho-D-ribosyl)-ATP:pyrophosphate phosphoribosyl-transferase | ATP + PRPP -> PPi + Phosphoribosyl-ATP | cytosol | 2.4.2.17 | - | -
Phosphoribosyl-ATP pyrophosphohydrolase | H2O + Phosphoribosyl-ATP -> PPi + Phosphoribosyl-AMP | cytosol | 3.6.1.31 | - | -
1-(5-phospho-D-ribosyl)-AMP 1,6-hydrolase | H2O + Phosphoribosyl-AMP <-> phosphoribosylformiminoaicar-phosphate | cytosol | 3.5.4.19 | - | -
N-(5'-Phospho-D-ribosylformimino)-5-amino-1- | phosphoribosylformiminoaicar-phosphate <-> phosphoribulosylformimino-AICAR-phosphate | cytosol | 5.3.1.16 | - | -
Imidazole-glycerol-3-phosphate synthase | L-Glutamine + phosphoribulosylformimino-AICAR-phosphate -> L-Glutamate + H+ + D-erythro-imidazol-glycerol-phosphate + AICAR | cytosol | 2.4.2.-, 4.1.3.-, 4.3.2.10 | - | -
5-Amino-2-oxopentanoate:2-oxoglutarate aminotransferase | 2-Oxoglutarate + L-histidinol-phosphate <-> L-Glutamate + imidazole acetol-phosphate | cytosol | 2.6.1.9 | - | -
D-erythro-1-(Imidazol-4-yl)glycerol 3-phosphate hydro-lyase | D-erythro-imidazol-glycerol-phosphate -> H2O + imidazole acetol-phosphate | cytosol | 4.2.1.19 | - | -
L-Histidinol-phosphate phosphohydrolase | H2O + L-histidinol-phosphate -> Phosphate + H+ + L-Histidinol | cytosol | 3.1.3.15 | - | -